Organism: Pseudomonas leptonychotis. Proteins placed by automatic annotation (unreviewed entries).

Member: thymidylate synthase (EC 2.1.1.45). Genes: thyA (D8779_05715, A0A4T2A327)
  dUMP + (6R)-5,10-methylene-5,6,7,8-tetrahydrofolate = 7,8-dihydrofolate + dTMP [RHEA:12104]

Pathway: dTTP biosynthesis (pyrimidine metabolism) in Pseudomonas leptonychotis.
